L-threonine degradation via oxydo-reductase pathway in Hymenobacter mucosus

Class: Amino-acid degradation. Proteins placed by automatic annotation (unreviewed entries).

Sub-pathway: glycine from L-threonine
Step 2 of 2: glycine C-acetyltransferase (EC 2.3.1.29). Genes: kbl (SAMN06269173_103377, A0A238X245)
  glycine + acetyl-CoA = (2S)-2-amino-3-oxobutanoate + CoA [RHEA:20736]
